NAD(+) biosynthesis in Rosenbergiella nectarea

Class: Cofactor biosynthesis. Proteins placed by automatic annotation (unreviewed entries).

Sub-pathway: nicotinate D-ribonucleotide from nicotinate
Step 1 of 1: nicotinate phosphoribosyltransferase (EC 6.3.4.21). Genes: pncB (SAMN05216522_104190, A0A1H9HEP4)
  5-phospho-alpha-D-ribose 1-diphosphate + nicotinate + ATP + H2O = nicotinate beta-D-ribonucleotide + ADP + phosphate + diphosphate [RHEA:36163]

Sub-pathway: deamido-NAD(+) from nicotinate D-ribonucleotide
Step 1 of 1: nicotinate-nucleotide adenylyltransferase (EC 2.7.7.18). Genes: nadD (SAMN05216522_10430, A0A1H9H0V9)
  nicotinate beta-D-ribonucleotide + ATP + H(+) = deamido-NAD(+) + diphosphate [RHEA:22860]

Sub-pathway: NAD(+) from deamido-NAD(+) (ammonia route)
Step 1 of 1: NAD(+) synthase (EC 6.3.1.5). Genes: nadE (SAMN05216522_103216, A0A1H9GHA2)
  deamido-NAD(+) + NH4(+) + ATP = AMP + diphosphate + NAD(+) + H(+) [RHEA:21188]
